# Quorum sensing - Staphylococcus piscifermentans
KEGG pathway spic02024
Organism: Staphylococcus piscifermentans (Prokaryotes > Bacteria > Bacilli > Staphylococcus)
Projected from a reference pathway through KEGG orthologs, so not all of it need apply to this organism.
Only part of this genome's gene assignments is listed here.
Class: Cellular Processes > Cellular community - prokaryotes

[Interactions and regulation (reference wiring, genes placed by orthology)]
  agrD is linked to agrC via AIP-1/AIP-2/AIP-3.
  agrC activates agrA by phosphorylation.
  agrA induces expression of agrA, agrC, agrD and agrB.
  luxS is linked to R-THMF (relation type not given).
  agrB is linked to agrC via GBAP.
  agrA induces expression of splF.

[Genes]
  splF (SAMEA4384060_0473): glutamyl endopeptidase [K01318; EC 3.4.21.19]
  lacD (SAMEA4384060_1893): tagatose 1,6-diphosphate aldolase [K01635; EC 4.1.2.40]
  trpE (SAMEA4384060_1564): anthranilate synthase component I [K01657; EC 4.1.3.27]
  trpG (SAMEA4384060_1563): anthranilate synthase component II [K01658; EC 4.1.3.27]
  fadE (SAMEA4384060_0076): long-chain-fatty-acid---CoA ligase [K01897; EC 6.2.1.3]
  opp-2D (SAMEA4384060_1553): putative oligopeptide transporter ATPase Opp-2D [K02031]
  appD' (SAMEA4384060_1639): oligopeptide transport ATP-binding protein appD [K02031]
  opp-2F (SAMEA4384060_1554): putative oligopeptide transporter ATPase Opp-2F [K02032]
  appF (SAMEA4384060_1638): putative oligopeptide transport system ATP-binding protein AppF [K02032]
  opp-2B (SAMEA4384060_1551): putative oligopeptide transporter membrane permease Opp-2B [K02033]
  appB (SAMEA4384060_1637): putative oligopeptide transport system permease AppB [K02033]
  opp-2C (SAMEA4384060_1552): putative oligopeptide transporter membrane permease Opp-2c [K02034]
  appC_1 (SAMEA4384060_1636): putative oligopeptide transport system permease AppC [K02034]
  gsiB_2 (SAMEA4384060_1550): peptide ABC transporter substrate-binding protein [K02035]
  appA (SAMEA4384060_1640): putative oligopeptide-binding protein AppA [K02035]
  secA_1 (SAMEA4384060_0339): preprotein translocase subunit SecA [K03070; EC 7.4.2.8]
  secA_2 (SAMEA4384060_2118): preprotein translocase subunit SecA [K03070; EC 7.4.2.8]
  secE (SAMEA4384060_2331): preprotein translocase subunit SecE [K03073]
  secG (SAMEA4384060_2087): preprotein translocase subunit SecG [K03075]
  secY_1 (SAMEA4384060_0335): preprotein translocase subunit SecY [K03076]
  secY_2 (SAMEA4384060_0815): preprotein translocase subunit SecY [K03076]
  ffh (SAMEA4384060_1703): signal recognition particle subunit SRP54 [K03106; EC 3.6.5.4]
  ftsY (SAMEA4384060_1705): fused signal recognition particle receptor [K03110]
  yajC (SAMEA4384060_1317): preprotein translocase subunit YajC [K03210]
  yidC_1 (SAMEA4384060_0280): YidC/Oxa1 family membrane protein insertase [K03217]
  yidC_2 (SAMEA4384060_0950): YidC/Oxa1 family membrane protein insertase [K03217]
  hfq (SAMEA4384060_1623): host factor-I protein [K03666]
  luxS (SAMEA4384060_0901): S-ribosylhomocysteine lyase [K07173; EC 4.4.1.21]
  agrC (SAMEA4384060_0998): two-component system, LytTR family, sensor histidine kinase AgrC [K07706; EC 2.7.13.3]
  agrA (SAMEA4384060_0997): two-component system, LytTR family, response regulator AgrA [K07707]
  agrD (SAMEA4384060_0999): AgrD protein [K07800]
  agrB (SAMEA4384060_1000): accessory gene regulator B [K07813]
  SAMEA4384060_2253: Integral membrane protein [K09936]
  oppF (SAMEA4384060_1977): oligopeptide transport system ATP-binding protein OppF [K10823]
  ribD_1 (SAMEA4384060_1191): diaminohydroxyphosphoribosylaminopyrimidine deaminase / 5-amino-6-(5-phosphoribosylamino)uracil reductase [K11752; EC 3.5.4.26, 1.1.1.193]
  secDF (SAMEA4384060_1318): SecD/SecF fusion protein [K12257]
  aiiB (SAMEA4384060_0114): N-acyl homoserine lactone hydrolase [K13075; EC 3.1.1.81]
  oppA (SAMEA4384060_1976): putative peptide binding protein OppA [K15580]
  oppB (SAMEA4384060_1980): peptide ABC transporter permease [K15581]
  oppC (SAMEA4384060_1979): putative oligopeptide transport system permease OppC [K15582]
  oppD (SAMEA4384060_1978): oligopeptide transport system ATP-binding protein OppD [K15583]
